A pathway in Sus scrofa.

How the pathway is wired (the order is not curated; it follows the arrows of the diagram):
1. VEGFA binds KDR
2. KDR -> SRC (inhibited by ROBO4)
3. SRC -> RAC1
4. RAC1 -> Angiogenesis (dashed line)
5. RAC1 -> Permeability (dashed line)
6. SLIT2 binds ROBO4

Members (6): ROBO4, SLIT2, KDR, RAC1, VEGFA, SRC

Pathway name: ROBO4 and VEGF signaling crosstalk
Organism: Sus scrofa. WikiPathways WP3943.
This pathway was inferred from Mus musculus pathway "Robo4 and VEGF Signaling Pathways Crosstalk", WP3864 revision 89750, with a 100.0% conversion rate.
Classified as: regulatory pathway; Notch signaling pathway

This pathway is based on Figure 2 of "Robo4". The gene Robo4 plays a role in regulating vascular stability in mice. Robo4 inhibits the gene Notch1, which regulates tip cell formation, in order to create more tip cells. Robo4 also inhibits cell migration, decreasing vessel complexity. The combination of Slit2 and Robo4 inhibits the activation of Src by VEGF-165 and VEGFR2. This inhibition reduces vascular leakage of Evans Blue from retinal blood vessels. More experimentation is necessary to determine whether Robo4 will inhibit other members of the Src family. 

Proteins on this pathway have targeted assays available via the CPTAC Assay Portal.

References:
- Weitzman M et al. (2008) Robo4: a guidance receptor that regulates angiogenesis. Cell Adh Migr. PMID 19270536